glyoxylate cycle

Organism: Brachypodium distachyon
Source: BrachyCyc Gramene table (computationally predicted pathway/genome database)

Steps:
1. acetyl-CoA + H2O + oxaloacetate => citrate + coenzyme A + H+ (EC 2.3.3.3, 2.3.3.16, 2.3.3.1; CITSYN-RXN)
   enzyme: citrate (Si)-synthase activity, encoded by BRADI3G06930, BRADI3G08910
   follows step 6
2. citrate <=> cis-aconitate + H2O (EC 4.2.1.3; ACONITATEDEHYDR-RXN)
   enzyme: tRNA aminoacylation for protein translation, encoded by BRADI1G75960
   enzyme: unnamed (annotated "metabolic process"), encoded by BRADI3G15050
   enzyme: hydro-lyase activity, encoded by BRADI3G02487
3. cis-aconitate + H2O <=> D-threo-isocitrate (EC 4.2.1.3; ACONITATEHYDR-RXN)
   enzyme: tRNA aminoacylation for protein translation, encoded by BRADI1G75960
   enzyme: unnamed (annotated "metabolic process"), encoded by BRADI3G15050
   enzyme: hydro-lyase activity, encoded by BRADI3G02487
4. D-threo-isocitrate => glyoxylate + succinate (EC 4.1.3.1; ISOCIT-CLEAV-RXN)
   enzyme: carbamoyl-phosphate synthase activity, encoded by BRADI5G14970
   enzyme: isocitrate lyase activity, encoded by BRADI1G25870
   enzyme: catalytic activity, encoded by BRADI5G07880
5. acetyl-CoA + H2O + glyoxylate => H+ + (S)-malate + coenzyme A (EC 2.3.3.9; MALSYN-RXN)
   enzyme: glyoxylate cycle, encoded by BRADI5G13940
6. (S)-malate + NAD+ <=> oxaloacetate + NADH + H+ (EC 1.1.1.37; MALATE-DEH-RXN)
   enzyme: L-malate dehydrogenase activity, encoded by BRADI5G17700, BRADI4G00910, BRADI2G45200, BRADI4G02920, BRADI3G37140, BRADI1G07170, BRADI3G28820, BRADI2G15740
   enzyme: malate dehydrogenase activity, encoded by BRADI3G50030, BRADI3G12460

Genes (19): BRADI3G06930, BRADI3G08910, BRADI1G75960, BRADI3G15050, BRADI3G02487, BRADI5G14970, BRADI1G25870, BRADI5G07880, BRADI5G13940, BRADI5G17700, BRADI4G00910, BRADI2G45200, BRADI4G02920, BRADI3G37140, BRADI1G07170, BRADI3G28820, BRADI2G15740, BRADI3G50030, BRADI3G12460

Identifier: GLYOXYLATE-BYPASS
Synonyms: glyoxylate bypass; glyoxylate shunt
Pathway class: Generation of Precursor Metabolites and Energy
Part of: superpathway of glyoxylate cycle
Linked pathways: acetyl-CoA -> acetyl-CoA biosynthesis (from pyruvate); succinate -> Biosynthesis
Evidence in the reference record: experimental

Summary (from the reference record of this pathway):
General Information: The glyoxylate cycle is involved primarily in the conversion of lipids into carbohydrates, which occurs in germinating oil seeds (for an overview, see superpathway of glyoxylate cycle and fatty acid degradation). This pathway is essentially a modified version of the TCA cycle (see TCA cycle II (plants and fungi)) that bypasses those steps in the cycle that lead to a loss of CO2. This pathway uses a two-step bypass (compared to the TCA cycle), which converts D-isocitrate to form succinate and (S)-malate via the formation of glyoxylate. The two enzymes responsible for this bypass are isocitrate lyase (EC 4.1.3.1) and malate synthase (EC 2.3.3.9).
